Menaquinone biosynthesis in Cyclobacterium lianum

Class: Quinol/quinone metabolism. Proteins placed by automatic annotation (unreviewed entries).

Sub-pathway: menaquinol from 1,4-dihydroxy-2-naphthoate
Step 1 of 2: 1,4-dihydroxy-2-naphthoate polyprenyltransferase (EC 2.5.1.74). Genes: menA (SAMN04488057_104332, A0A1M7MKM4)
  an all-trans-polyprenyl diphosphate + 1,4-dihydroxy-2-naphthoate + H(+) = a 2-demethylmenaquinol + CO2 + diphosphate [RHEA:26478]
Step 2 of 2: demethylmenaquinone methyltransferase (EC 2.1.1.163). Genes: menG (SAMN04488057_11041, A0A1M7PR41)
  a 2-demethylmenaquinol + S-adenosyl-L-methionine = a menaquinol + S-adenosyl-L-homocysteine + H(+) [RHEA:42640]

Not placed at a step:
Member: 2-succinyl-5-enolpyruvyl-6-hydroxy-3-cyclohexene-1-carboxylic-acid synthase (EC 2.2.1.9). Genes: menD (SAMN04488057_12262, A0A1M7QRE8)
  isochorismate + 2-oxoglutarate + H(+) = 5-enolpyruvoyl-6-hydroxy-2-succinyl-cyclohex-3-ene-1-carboxylate + CO2 [RHEA:25593]
Member: 1,4-dihydroxy-2-naphthoyl-CoA synthase (EC 4.1.3.36). Genes: menB (SAMN04488057_1208, A0A1M7QLG9)
  2-succinylbenzoyl-CoA + H(+) = 1,4-dihydroxy-2-naphthoyl-CoA + H2O [RHEA:26562]
